L-proline degradation into L-glutamate in Saezia sanguinis

Class: Amino-acid degradation. Proteins placed by automatic annotation (unreviewed entries).

Sub-pathway: L-glutamate from L-proline
Step 2 of 2: L-glutamate gamma-semialdehyde dehydrogenase (EC 1.2.1.88); proline dehydrogenase (EC 1.5.5.2). Genes: putA (CUZ56_01536, A0A433SDD1)
  L-glutamate 5-semialdehyde + NAD(+) + H2O = L-glutamate + NADH + 2 H(+) [RHEA:30235]
  L-proline + a quinone = (S)-1-pyrroline-5-carboxylate + a quinol + H(+) [RHEA:23784]
